Folate biosynthesis - Limibacterium fermenti
KEGG pathway lfg00790
Organism: Limibacterium fermenti (Prokaryotes > Bacteria > Bacteroidota > Limibacterium)
The steps and any description are KEGG's general ones. This genome's genes are matched to them by orthology.
Only part of this genome's gene assignments is listed here.
Class: Metabolism > Metabolism of cofactors and vitamins

[PreQ1 biosynthesis, GTP => 7-Aminomethyl-7-deazaguanine (module M00988, complete in this genome)]
1. GTP => Formamidopyrimidine nucleoside triphosphate. GTP + H2O <=> Formamidopyrimidine nucleoside triphosphate (R00428, EC 3.5.4.16). Catalysed by GTP cyclohydrolase IA: folE (ABNK31_15605).
2. Formamidopyrimidine nucleoside triphosphate => 2,5-Diaminopyrimidine nucleoside triphosphate. Formamidopyrimidine nucleoside triphosphate + H2O <=> 2,5-Diaminopyrimidine nucleoside triphosphate + Formate (R05046, EC 3.5.4.16). Catalysed by GTP cyclohydrolase IA: folE.
3. 2,5-Diaminopyrimidine nucleoside triphosphate <=> 2,5-Diamino-6-(5'-triphosphoryl-3',4'-trihydroxy-2'-oxopentyl)-amino-4-oxopyrimidine (R05048, EC 3.5.4.16). Catalysed by GTP cyclohydrolase IA: folE.
4. 2,5-Diamino-6-(5'-triphosphoryl-3',4'-trihydroxy-2'-oxopentyl)-amino-4-oxopyrimidine => 7,8-Dihydroneopterin 3'-triphosphate. 7,8-Dihydroneopterin 3'-triphosphate + H2O <=> 2,5-Diamino-6-(5'-triphosphoryl-3',4'-trihydroxy-2'-oxopentyl)-amino-4-oxopyrimidine (R04639, EC 3.5.4.16). Catalysed by GTP cyclohydrolase IA: folE.
5. 7,8-Dihydroneopterin 3'-triphosphate => 6-Carboxy-5,6,7,8-tetrahydropterin. 7,8-Dihydroneopterin 3'-triphosphate + H2O <=> 6-Carboxy-5,6,7,8-tetrahydropterin + Acetaldehyde + Triphosphate (R09959, EC 4.1.2.50). Catalysed by 6-pyruvoyltetrahydropterin/6-carboxytetrahydropterin synthase: queD (ABNK31_03120).
6. 6-Carboxy-5,6,7,8-tetrahydropterin => 7-Carboxy-7-carbaguanine. Reaction R10002.
7. 7-Carboxy-7-carbaguanine => 7-Cyano-7-carbaguanine. 2 ATP + Ammonia + 7-Carboxy-7-carbaguanine <=> 2 AMP + 2 Diphosphate + 7-Cyano-7-carbaguanine (R09978, EC 6.3.4.20). Catalysed by 7-cyano-7-deazaguanine synthase: queC (ABNK31_00980).
8. 7-Cyano-7-carbaguanine => 7-Aminomethyl-7-carbaguanine. 7-Aminomethyl-7-carbaguanine + 2 NADP+ <=> 7-Cyano-7-carbaguanine + 2 NADPH + 2 H+ (R07605, EC 1.7.1.13). Catalysed by 7-cyano-7-deazaguanine reductase: queF (ABNK31_00990).

[Further reactions]
7,8-Dihydroneopterin => 6-(Hydroxymethyl)-7,8-dihydropterin. 7,8-Dihydroneopterin <=> Glycolaldehyde + 6-(Hydroxymethyl)-7,8-dihydropterin (R03504, EC 4.1.2.25). Catalysed by 7,8-dihydroneopterin aldolase/epimerase/oxygenase: folB (ABNK31_12615).
6-(Hydroxymethyl)-7,8-dihydropterin => Dihydropteroate. 6-(Hydroxymethyl)-7,8-dihydropterin + 4-Aminobenzoate <=> Dihydropteroate + H2O (R03066, EC 2.5.1.15). Catalysed by dihydropteroate synthase: folP (ABNK31_17320).
6-Hydroxymethyl-7,8-dihydropterin diphosphate => Dihydropteroate. 6-Hydroxymethyl-7,8-dihydropterin diphosphate + 4-Aminobenzoate <=> Diphosphate + Dihydropteroate (R03067, EC 2.5.1.15). Catalysed by dihydropteroate synthase: folP.
7,8-Dihydroneopterin 3'-triphosphate => 6-Pyruvoyltetrahydropterin. 7,8-Dihydroneopterin 3'-triphosphate <=> 6-Pyruvoyltetrahydropterin + Triphosphate (R04286, EC 4.2.3.12). Catalysed by 6-pyruvoyltetrahydropterin/6-carboxytetrahydropterin synthase: queD.
7,8-Dihydroneopterin => 7,8-Dihydroxanthopterin. 7,8-Dihydroneopterin + Oxygen <=> 7,8-Dihydroxanthopterin + Formate + Glycolaldehyde (R11037, EC 1.13.11.81). Catalysed by 7,8-dihydroneopterin aldolase/epimerase/oxygenase: folB.
7,8-Dihydroneopterin <=> 7,8-Dihydromonapterin (R11073, EC 5.1.99.8). Catalysed by 7,8-dihydroneopterin aldolase/epimerase/oxygenase: folB.

[Modules complete in this genome]
PreQ1 biosynthesis, GTP => 7-Aminomethyl-7-deazaguanine (M00988)
